754.3 (emmamglass/Bacterial_Pathogens_GENRE_Database): Vitamin B6 metabolism
Organism: Pasteurella dagmatis
13 reactions and 6 genes.
The model file names no subsystems; reactions are grouped by the subsystem or pathway that their identifiers have in BiGG, VMH, KEGG or MetaCyc, so a group may be only a fragment of its pathway.
The model names genes by KEGG entries, such as rhj:HZY79_12550. These are probably homologs, not this organism's own genes.

- 4-(Phosphonooxy)-threonine + NAD <=> 2-Amino-3-oxo-4-phosphonooxybutyrate + NADH + H+ in the cytosol. NAD-dependent threonine 4-phosphate dehydrogenase (EC 1.1.1.262), encoded by rhj:HZY79_12550.
- H+ + 2-Amino-3-oxo-4-phosphonooxybutyrate => 3-Amino-2-oxopropyl phosphate + CO2 in the cytosol. rxn05116, encoded by rhj:HZY79_12550.
- 3-Amino-2-oxopropyl phosphate + 1-deoxy-D-xylulose5-phosphate => 2 H2O + Phosphate + H+ + Pyridoxine phosphate in the cytosol. pyridoxine 5'-phosphate synthase (EC 2.6.99.2), encoded by ctt:CtCNB1_0984.
- Pyridoxine phosphate + O2 => Pyridoxal phosphate + H2O2 in the cytosol. 1.4.3.5 (Plastidal), encoded by masz:C9I28_04545.
- ATP + Pyridoxal <=> ADP + Pyridoxal phosphate + H+ in the cytosol. Rxnbwi-11.D (EC 2.7.1.35), encoded by pdag:4362423_00891.
- ATP + Pyridoxol <=> ADP + H+ + Pyridoxine phosphate in the cytosol. 2.7.1.35 (Plastidal) (EC 2.7.1.-), encoded by pdag:4362423_00891.
- Pyridoxol + O2 => Pyridoxal + H2O2 in the cytosol. Pyridoxine:oxygen oxidoreductase (deaminating) (EC 1.1.3.12, 1.4.3.5), encoded by masz:C9I28_04545.
- NADP + Pyridoxol <=> NADPH + H+ + Pyridoxal in the cytosol. PYRIDOXINE-4-DEHYDROGENASE-RXN (EC 1.1.1.65), no gene assigned.
- PM + H2O + O2 => NH3 + H2O2 + Pyridoxal in the cytosol. Pyridoxamine:oxygen oxidoreductase (deaminating) (EC 1.4.3.5), encoded by masz:C9I28_04545.
- ATP + PM <=> ADP + H+ + Pyridoxamine phosphate in the cytosol. 2.7.1.35 (Plastidal), encoded by pdag:4362423_00891.
- Pyridoxamine phosphate + H2O + O2 => NH3 + Pyridoxal phosphate + H2O2 in the cytosol. 1.4.3.5 (Plastidal), encoded by masz:C9I28_04545.
- 4-(Phosphonooxy)-threonine + 2-Oxoglutarate <=> 2-Oxo-3-hydroxy-4-phosphobutanoate + L-Glutamate in the cytosol. O-Phospho-4-hydroxy-L-threonine:2-oxoglutarate aminotransferase (EC 2.6.1.52), encoded by pdag:4362423_01127.
- H2O + 4-(Phosphonooxy)-threonine => 4-Hydroxy-L-threonine + Phosphate in the cytosol. O-Phospho-4-hydroxy-L-threonine phospho-lyase (adding water) (EC 4.2.3.1), encoded by pdag:4362423_00422.

Genes: rhj:HZY79_12550, masz:C9I28_04545, ctt:CtCNB1_0984, pdag:4362423_00891, pdag:4362423_01127, pdag:4362423_00422